One subsystem of EMBL GEMs Saccharomonospora xinjiangensis XJ 54, a genome-scale metabolic model of Saccharomonospora xinjiangensis XJ 54: 6 reactions and 10 genes.
The model file names no subsystems; reactions are grouped by the subsystem or pathway that their identifiers have in BiGG, VMH, KEGG or MetaCyc, so a group may be only a fragment of its pathway.

1. Alanine racemase, EC 5.1.1.1
   L-Alanine <=> D-Alanine  (cytosol)
   Genes: WP_040922083.1

2. D-Amino acid dehydrogenase, EC 1.4.99.1
   D-Alanine + FAD + H2O => FADH2 + Ammonium + Pyruvate  (cytosol)
   Genes: WP_006240285.1

3. L-alanine transaminase, EC 2.6.1.2
   2-Oxoglutarate + L-Alanine <=> L-Glutamate + Pyruvate  (cytosol)
   Genes: WP_006236800.1 or WP_006237752.1

4. Aspartate transaminase, EC 2.6.1.1
   2-Oxoglutarate + L-Aspartate <=> L-Glutamate + Oxaloacetate  (cytosol)
   Genes: WP_006237442.1 or WP_006237752.1 or WP_006238050.1 or WP_006238625.1

5. Asparagine synthase (glutamine-hydrolysing), EC 6.3.5.4
   L-Aspartate + ATP + L-Glutamine + H2O => AMP + L-Asparagine + L-Glutamate + H+ + Diphosphate  (cytosol)
   Genes: WP_006237283.1 or WP_006238229.1

6. L-aspartate oxidase, EC 1.4.3.2
   L-Aspartate + H2O + O2 => Hydrogen peroxide + Ammonium + Oxaloacetate  (cytosol)
   Genes: WP_006237256.1

Subsystem: Alanine and Aspartate Metabolism